TRNA-queuosine biosynthesis in Bifidobacterium eulemuris

Class: tRNA modification. Proteins placed by automatic annotation (unreviewed entries).

Member: tRNA-guanosine(34) preQ1 transglycosylase (EC 2.4.2.29). Genes: tgt (BE0216_06970, A0A261GFX4)
  7-aminomethyl-7-carbaguanine + guanosine(34) in tRNA = 7-aminomethyl-7-carbaguanosine(34) in tRNA + guanine [RHEA:24104]
